Organism: Vibrio cholerae O1 biovar El Tor str. N16961. Proteins placed by automatic annotation (unreviewed entries).

Member: peptidoglycan glycosyltransferase (EC 2.4.99.28). Genes: ftsW (VC_2402, Q9KPG6), mrdB (VC_0949, Q9KTF3)
  [GlcNAc-(1->4)-Mur2Ac(oyl-L-Ala-gamma-D-Glu-L-Lys-D-Ala-D-Ala)](n)-di-trans,octa-cis-undecaprenyl diphosphate + beta-D-GlcNAc-(1->4)-Mur2Ac(oyl-L-Ala-gamma-D-Glu-L-Lys-D-Ala-D-Ala)-di-trans,octa-cis-undecaprenyl diphosphate = [GlcNAc-(1->4)-Mur2Ac(oyl-L-Ala-gamma-D-Glu-L-Lys-D-Ala-D-Ala)](n+1)-di-trans,octa-cis-undecaprenyl diphosphate + di-trans,octa-cis-undecaprenyl diphosphate + H(+) [RHEA:23708]
Member: UDP-N-acetylmuramoyl-tripeptide--D-alanyl-D-alanine ligase (EC 6.3.2.10). Genes: murF (VC_2405, Q9KPG3)
  D-alanyl-D-alanine + UDP-N-acetyl-alpha-D-muramoyl-L-alanyl-gamma-D-glutamyl-meso-2,6-diaminopimelate + ATP = UDP-N-acetyl-alpha-D-muramoyl-L-alanyl-gamma-D-glutamyl-meso-2,6-diaminopimeloyl-D-alanyl-D-alanine + ADP + phosphate + H(+) [RHEA:28374]
Other members. Genes: VC_A0270 (Q9KMQ0), VC_A0164 (Q9KN02), VC_A0058 (Q9KNA7), ftsI (VC_2407, Q9KPG1), VC_1268 (Q9KSI8), mrdA (VC_0950, Q9KTF2), VC_0947 (Q9KTF5)

Pathway: peptidoglycan biosynthesis (cell wall biogenesis) in Vibrio cholerae O1 biovar El Tor str. N16961.
